# Secondary metabolism > phenolics > flavonoid biosynthesis > aurones

Organism: Aquilegia oxysepala
Source: MapMan bin assignment (PLAZA 5.0)

Secondary metabolism > phenolics > flavonoid biosynthesis > aurones > aureusidin synthase (8):
Aqoxy1G02585, Aqoxy1G02590, Aqoxy1G02594, Aqoxy1G04114, Aqoxy2G02432, Aqoxy5G01594, Aqoxy6G00413, Aqoxy6G00414

Identifier: 9.2.2.8
Parent bin: Secondary metabolism > phenolics > flavonoid biosynthesis
Child terms with annotated genes: Secondary metabolism > phenolics > flavonoid biosynthesis > aurones > aureusidin synthase (8)
